MapMan bin: Chromatin organisation > histone chaperone activities > histone chaperone (NRP)
Species: Zoysia japonica ssp. nagirizaki
Database: MapMan bin assignment (PLAZA 5.0)
Identifier: 12.2.7
Parent bin: Chromatin organisation > histone chaperone activities

Genes assigned to this bin (2):
- Zjn_sc00017.1.g02430.1.sm.mkhc
- Zjn_sc00020.1.g00220.1.sm.mkhc
